A KEGG organism pathway
Organism: Corynebacterium breve (Prokaryotes > Bacteria > Actinomycetota > Corynebacterium)
The steps and any description are KEGG's general ones. This genome's genes are matched to them by orthology.

[Reaction sequence 1 (genes listed for only part of it)]
Step 1: GTP => 2,5-Diamino-6-(5-phospho-D-ribosylamino)pyrimidin-4(3H)-one. GTP + 4 H2O <=> Formate + 2,5-Diamino-6-(5-phospho-D-ribosylamino)pyrimidin-4(3H)-one + 2 Orthophosphate (R00425, EC 3.5.4.25). Catalysed by 3,4-dihydroxy 2-butanone 4-phosphate synthase / GTP cyclohydrolase II: QP027_05855.
Step 2: 2,5-Diamino-6-(5-phospho-D-ribosylamino)pyrimidin-4(3H)-one => 5-Amino-6-(5'-phosphoribosylamino)uracil. 2,5-Diamino-6-(5-phospho-D-ribosylamino)pyrimidin-4(3H)-one + H2O <=> 5-Amino-6-(5'-phosphoribosylamino)uracil + Ammonia (R03459, EC 3.5.4.26). Catalysed by diaminohydroxyphosphoribosylaminopyrimidine deaminase / 5-amino-6-(5-phosphoribosylamino)uracil reductase: ribD (QP027_05865).
Step 3: 5-Amino-6-(5'-phosphoribosylamino)uracil => 5-Amino-6-(5'-phospho-D-ribitylamino)uracil. 5-Amino-6-(5'-phospho-D-ribitylamino)uracil + NADP+ <=> 5-Amino-6-(5'-phosphoribosylamino)uracil + NADPH + H+ (R03458, EC 1.1.1.193). Catalysed by diaminohydroxyphosphoribosylaminopyrimidine deaminase / 5-amino-6-(5-phosphoribosylamino)uracil reductase: ribD.
Step 4: 5-Amino-6-(5'-phospho-D-ribitylamino)uracil => 5-Amino-6-(1-D-ribitylamino)uracil. Reaction R07280. No gene is listed for this step.
Step 5: New starting compound: D-Ribulose 5-phosphate => L-3,4-Dihydroxybutan-2-one 4-phosphate. D-Ribulose 5-phosphate <=> L-3,4-Dihydroxybutan-2-one 4-phosphate + Formate (R07281, EC 4.1.99.12). Catalysed by 3,4-dihydroxy 2-butanone 4-phosphate synthase / GTP cyclohydrolase II: QP027_05855.
Step 6: 5-Amino-6-(1-D-ribitylamino)uracil + L-3,4-Dihydroxybutan-2-one 4-phosphate => 6,7-Dimethyl-8-(D-ribityl)lumazine. 5-Amino-6-(1-D-ribitylamino)uracil + L-3,4-Dihydroxybutan-2-one 4-phosphate <=> 6,7-Dimethyl-8-(D-ribityl)lumazine + 2 H2O + Orthophosphate (R04457, EC 2.5.1.78). Catalysed by 6,7-dimethyl-8-ribityllumazine synthase: ribH (QP027_05850).
Step 7: 6,7-Dimethyl-8-(D-ribityl)lumazine => Riboflavin. 2 6,7-Dimethyl-8-(D-ribityl)lumazine <=> Riboflavin + 5-Amino-6-(1-D-ribitylamino)uracil (R00066, EC 2.5.1.9). Catalysed by riboflavin synthase: QP027_05860.
Step 8: Riboflavin => FMN. ATP + Riboflavin <=> ADP + FMN (R00549, EC 2.7.1.26). Catalysed by riboflavin kinase / FMN adenylyltransferase: QP027_06715.
Step 9: FMN => FAD. ATP + FMN <=> Diphosphate + FAD (R00161, EC 2.7.7.2). Catalysed by riboflavin kinase / FMN adenylyltransferase: QP027_06715.

[Further reactions]
FMN => Reduced FMN. Reduced FMN + NADP+ <=> FMN + NADPH + H+ (R05706, EC 1.5.1.38). Catalysed by FMN reductase: QP027_06060.

This pathway is Riboflavin metabolism - Corynebacterium breve.
KEGG pathway cbre00740
Class: Metabolism > Metabolism of cofactors and vitamins
